A KEGG organism pathway
Organism: Robiginitalea biformata (Prokaryotes > Bacteria > Bacteroidota > Robiginitalea)
Derived from the reference map by orthology, which does not show that the pathway is active here.

## Reaction sequence 1
1) UDP-glucose => UDP-glucuronate. UDP-glucose + H2O + 2 NAD+ <=> UDP-glucuronate + 2 NADH + 2 H+ (R00286, EC 1.1.1.22). Catalysed by UDPglucose 6-dehydrogenase: RB2501_06660.
2) UDP-glucuronate <=> UDP-D-galacturonate (R01385, EC 5.1.3.6). Catalysed by UDP-glucuronate 4-epimerase: RB2501_13454.

## Further reactions
- L-Gulonate <=> L-Gulono-1,4-lactone. L-Gulono-1,4-lactone + H2O <=> L-Gulonate (R02933, EC 3.1.1.17). Catalysed by gluconolactonase: RB2501_11522, RB2501_12567, RB2501_06980.
- L-Ribulose 5-phosphate <=> D-Xylulose 5-phosphate (R05850, EC 5.1.3.4). Catalysed by L-ribulose-5-phosphate 4-epimerase: RB2501_09545.
- 2,5-Dioxopentanoate <=> 2-Oxoglutarate. 2,5-Dioxopentanoate + NADP+ + H2O <=> 2-Oxoglutarate + NADPH + H+ (R00264, EC 1.2.1.26). Catalysed by 2,5-dioxopentanoate dehydrogenase: RB2501_00831.
- 2-Dehydro-3-deoxy-D-xylonate <=> 2,5-Dioxopentanoate. 2-Dehydro-3-deoxy-D-xylonate <=> 2,5-Dioxopentanoate + H2O (R09186, EC 4.2.1.141). Catalysed by 2-dehydro-3-deoxy-D-arabinonate dehydratase: RB2501_03955.

This pathway is Ascorbate and aldarate metabolism - Robiginitalea biformata.
KEGG pathway rbi00053
Class: Metabolism > Carbohydrate metabolism

## Modules complete in this genome
- UDP-GlcA/GalA biosynthesis, UDP-Glc => UDP-GlcA => UDP-GalA (M00999)
